A KEGG organism pathway
Organism: Thermococcus onnurineus (Prokaryotes > Archaea > Methanobacteriota > Thermococcus)
The steps and any description are KEGG's general ones. This genome's genes are matched to them by orthology.

Reaction sequence 1
1) alpha-D-Glucose => alpha-D-Glucose 6-phosphate. alpha-D-Glucose + ADP <=> alpha-D-Glucose 6-phosphate + AMP (R09085, EC 2.7.1.147). Catalysed by ADP-dependent phosphofructokinase/glucokinase: TON_1012, TON_0246.
2) alpha-D-Glucose 6-phosphate <=> D-Fructose 6-phosphate (R13199, EC 5.3.1.9). Catalysed by glucose-6-phosphate isomerase, archaeal: TON_0247.
3) D-Fructose 6-phosphate => D-Fructose 1,6-bisphosphate. ADP + D-Fructose 6-phosphate <=> AMP + D-Fructose 1,6-bisphosphate (R05805, EC 2.7.1.146). Catalysed by ADP-dependent phosphofructokinase/glucokinase: TON_1012, TON_0246.
4) D-Fructose 1,6-bisphosphate <=> Glycerone phosphate + D-Glyceraldehyde 3-phosphate (R01068, EC 4.1.2.13). Catalysed by fructose 1,6-bisphosphate aldolase/phosphatase: TON_1497; fructose-bisphosphate aldolase, class I: TON_0903.
5) Glycerone phosphate <=> D-Glyceraldehyde 3-phosphate. D-Glyceraldehyde 3-phosphate <=> Glycerone phosphate (R01015, EC 5.3.1.1). Catalysed by triosephosphate isomerase (TIM): TON_1640.
6) D-Glyceraldehyde 3-phosphate <=> 3-Phospho-D-glyceroyl phosphate. D-Glyceraldehyde 3-phosphate + Orthophosphate + NAD+ <=> 3-Phospho-D-glyceroyl phosphate + NADH + H+ (R01061, EC 1.2.1.59). Catalysed by glyceraldehyde-3-phosphate dehydrogenase (NAD(P)+) (phosphorylating): TON_0639. Alternatively: D-Glyceraldehyde 3-phosphate + Orthophosphate + NADP+ <=> 3-Phospho-D-glyceroyl phosphate + NADPH + H+ (R01063, EC 1.2.1.59). Catalysed by glyceraldehyde-3-phosphate dehydrogenase (NAD(P)+) (phosphorylating): TON_0639.
7) 3-Phospho-D-glyceroyl phosphate <=> 3-Phospho-D-glycerate. ATP + 3-Phospho-D-glycerate <=> ADP + 3-Phospho-D-glyceroyl phosphate (R01512, EC 2.7.2.3). Catalysed by phosphoglycerate kinase: TON_0990.
Alternative to steps 6-7: D-Glyceraldehyde 3-phosphate => 3-Phospho-D-glycerate. D-Glyceraldehyde 3-phosphate + H2O + 2 Oxidized ferredoxin <=> 3-Phospho-D-glycerate + 2 H+ + 2 Reduced ferredoxin (R07159, EC 1.2.7.6). Catalysed by glyceraldehyde-3-phosphate dehydrogenase (ferredoxin): TON_1498.
8) 3-Phospho-D-glycerate <=> 2-Phospho-D-glycerate. 2-Phospho-D-glycerate <=> 3-Phospho-D-glycerate (R01518, EC 5.4.2.12). Catalysed by 2,3-bisphosphoglycerate-independent phosphoglycerate mutase: TON_0442.
9) 2-Phospho-D-glycerate <=> Phosphoenolpyruvate. 2-Phospho-D-glycerate <=> Phosphoenolpyruvate + H2O (R00658, EC 4.2.1.11). Catalysed by enolase 1/2/3: TON_0111, TON_1613.
10) Phosphoenolpyruvate => Pyruvate. ATP + Pyruvate <=> ADP + Phosphoenolpyruvate (R00200, EC 2.7.1.40). Catalysed by pyruvate kinase: TON_0785.

Reaction sequence 2
1) Oxaloacetate => Phosphoenolpyruvate. GTP + Oxaloacetate <=> GDP + Phosphoenolpyruvate + CO2 (R00431, EC 4.1.1.32). Catalysed by phosphoenolpyruvate carboxykinase (GTP): TON_0192. Alternatively: ITP + Oxaloacetate <=> IDP + Phosphoenolpyruvate + CO2 (R00726, EC 4.1.1.32). Catalysed by phosphoenolpyruvate carboxykinase (GTP): TON_0192.
2) Phosphoenolpyruvate <=> 2-Phospho-D-glycerate. Reaction R00658 (TON_0111, TON_1613), as in step 9 of reaction sequence 1.
3) 2-Phospho-D-glycerate <=> 3-Phospho-D-glycerate. Reaction R01518 (TON_0442), as in step 8 of reaction sequence 1.
4) 3-Phospho-D-glycerate <=> 3-Phospho-D-glyceroyl phosphate. Reaction R01512 (TON_0990), as in step 7 of reaction sequence 1.
5) 3-Phospho-D-glyceroyl phosphate <=> D-Glyceraldehyde 3-phosphate. Reaction R01061 (TON_0639), as in step 6 of reaction sequence 1. Alternatively: Reaction R01063 (TON_0639), as in step 6 of reaction sequence 1.
6) D-Glyceraldehyde 3-phosphate <=> Glycerone phosphate. Reaction R01015 (TON_1640), as in step 5 of reaction sequence 1.
7) Glycerone phosphate + D-Glyceraldehyde 3-phosphate <=> D-Fructose 1,6-bisphosphate. Reaction R01068 (TON_1497, TON_0903), as in step 4 of reaction sequence 1.
8) D-Fructose 1,6-bisphosphate => D-Fructose 6-phosphate. D-Fructose 1,6-bisphosphate + H2O <=> D-Fructose 6-phosphate + Orthophosphate (R00762, EC 3.1.3.11). Catalysed by fructose 1,6-bisphosphate aldolase/phosphatase: TON_1497.

Further reactions
Pyruvate <=> Acetyl-CoA. 2 Reduced ferredoxin + Acetyl-CoA + CO2 + 2 H+ <=> 2 Oxidized ferredoxin + Pyruvate + CoA (R01196, EC 1.2.7.1, 1.2.7.11). Catalysed by pyruvate ferredoxin oxidoreductase alpha subunit: TON_1481; pyruvate ferredoxin oxidoreductase beta subunit: TON_1482; pyruvate ferredoxin oxidoreductase delta subunit: TON_1480; 2-oxoglutarate/2-oxoacid ferredoxin oxidoreductase subunit alpha: TON_0584, TON_0587, TON_0860; 2-oxoglutarate/2-oxoacid ferredoxin oxidoreductase subunit beta: TON_0583, TON_0586, TON_0861; 2-oxoisovalerate/pyruvate ferredoxin oxidoreductase gamma subunit: TON_1476.
beta-D-Glucose <=> beta-D-Glucose 6-phosphate. beta-D-Glucose + ADP <=> beta-D-Glucose 6-phosphate + AMP (R09086, EC 2.7.1.147). Catalysed by ADP-dependent phosphofructokinase/glucokinase: TON_1012, TON_0246.
alpha-D-Glucose 6-phosphate <=> beta-D-Glucose 6-phosphate (R02739, EC 5.3.1.9). Catalysed by glucose-6-phosphate isomerase, archaeal: TON_0247.
alpha-D-Glucose 6-phosphate <=> beta-D-Fructose 6-phosphate (R02740, EC 5.3.1.9). Catalysed by glucose-6-phosphate isomerase, archaeal: TON_0247.
Pyruvate <=> Phosphoenolpyruvate. ATP + Pyruvate + H2O <=> AMP + Phosphoenolpyruvate + Orthophosphate (R00199, EC 2.7.9.2). Catalysed by pyruvate, water dikinase: TON_0311.
Acetyl-CoA => Acetate. ATP + Acetate + CoA <=> ADP + Acetyl-CoA + Orthophosphate (R00229, EC 6.2.1.13). Catalysed by acetate---CoA ligase (ADP-forming) subunit alpha: TON_1097, TON_1313, TON_1001, TON_1665; acetate---CoA ligase (ADP-forming) subunit beta: TON_1002, TON_0327.
D-Glucose 1-phosphate <=> alpha-D-Glucose 6-phosphate (R00959, EC 5.4.2.2). Catalysed by phosphomannomutase / phosphoglucomutase: TON_0244.

Name of this pathway: Glycolysis / Gluconeogenesis - Thermococcus onnurineus
KEGG pathway ton00010
Class: Metabolism > Carbohydrate metabolism

Modules complete in this genome
Glycolysis, core module involving three-carbon compounds (M00002)
Gluconeogenesis, oxaloacetate => fructose-6P (M00003)
Glycolysis (Embden-Meyerhof pathway), glucose => pyruvate (M00001)
Pyruvate oxidation, pyruvate => acetyl-CoA (M00307)
